A KEGG organism pathway
Organism: Anaerotignum sp. MB30-C6 (Prokaryotes > Bacteria > Clostridia > Anaerotignum)
Derived from the reference map by orthology, which does not show that the pathway is active here.

## Genes
  secD (RBQ60_12915): protein translocase subunit SecD [K03072]
  secF (RBQ60_12910): protein translocase subunit SecF [K03074]
  secE (RBQ60_12800): preprotein translocase subunit SecE [K03073]
  secG (RBQ60_12680): preprotein translocase subunit SecG [K03075]
  secY (RBQ60_12315): preprotein translocase subunit SecY [K03076]
  yajC (RBQ60_08275): preprotein translocase subunit YajC [K03210]
  RBQ60_15270: YidC/Oxa1 family membrane protein insertase [K03217]
  secA (RBQ60_01165): preprotein translocase subunit SecA [K03070; EC 7.4.2.8]
  ftsY (RBQ60_04790): signal recognition particle-docking protein FtsY [K03110]
  ffh (RBQ60_09825): signal recognition particle protein [K03106; EC 3.6.5.4]
  RBQ60_06785: type IV secretory system conjugative DNA transfer family protein [K03205; EC 7.4.2.8]
  RBQ60_07280: type IV secretory system conjugative DNA transfer family protein [K03205; EC 7.4.2.8]

The pathway described above: Bacterial secretion system - Anaerotignum sp. MB30-C6
KEGG pathway anv03070
Class: Environmental Information Processing > Membrane transport

Gram-negative bacteria secrete a wide range of proteins whose functions include biogenesis of organelles, such as pilli and flagella, nutrient acquisition, virulence, and efflux of drugs and other toxins. Six distinct secretion systems have been shown to mediate protein export through the inner and outer membranes of Gram-negative bacteria. These pathways are highly conserved throughout the Gram-negative bacterial species. In Gram-positive bacteria, secreted proteins are commonly translocated across the single membrane by the Sec pathway or the two-arginine (Tat) pathway.
